O-Antigen repeat unit biosynthesis - Mycobacteroides chelonae
KEGG pathway mche00542
Organism: Mycobacteroides chelonae (Prokaryotes > Bacteria > Actinomycetota > Mycobacteroides)
Genes are placed on KEGG's reference pathway by orthology. The organism may not use every step.
Only part of this genome's gene assignments is listed here.
Class: Metabolism > Glycan biosynthesis and metabolism

O-antigen is a repetitive glycan polymer synthesized as the most variable part in the lipopolysaccharide (LPS) biosynthesis (map00541). Structural diversity of O-antigen repeat units results from genetic diversity as summarized here for completely sequenced Escherichia coli genomes, many of which are for pathogenic strains.

Genes:
* BB28_07180: UDP-GlcNAc:undecaprenyl-phosphate/decaprenyl-phosphate GlcNAc-1-phosphate transferase [K02851; EC 2.7.8.33, 2.7.8.35]
